glutathione-mediated detoxification II

Organism: Zea mays NC350
Source: MaizeGDB_E2P2_NC350 E2P2 pathway table (computationally predicted pathway/genome database)

Identifier: PWY-6842
Pathway class: Detoxification
Evidence in the reference record: experimental
References: PMID 18522943

Summary (from the reference record of this pathway):
Glutathion plays an important role in cellular redox control and detoxification of heavy metals, electrophilic xenobiotics, and toxic side products of normal plant metabolism. The detoxification process starts with the formation of glutathione conjugates (GS-conjugates). This occurs in the cytosol. The subsequent degradation of GS-conjugates may occur in either cytosol or vacuole. In Arabidopsis, the degradation routes are different in the two subcellular locations. In the vacuole, the initial step of GS-conjugates degradation is catalyzed by γ-glutamyl transpeptidase, which removes the N-terminal glutamate residue [PMID 17561001]. This is also found to be the case in GS-conjugates degradation in human and animals. In the cytosol, however, the process starts with removal of the C-terminal glycine [PMID 12620355]. So far this is only found in higher plants. Nonetheless, both routes lead to the common intermediate Cys-S-conjugates. Less is known about further degradation of Cys-S-conjugates. A major enzyme activity has been detected in an Arabidopsis cell culture that is involved in malonylation of Cys-S-conjugates to form N-malonyl-Cys-S-conjugates [PMID 18522943]. In contrast, in human and animals, Cys-S-conjugates are acetylated to form N-acetyl-Cys-S-conjugates. In the Arabidopsis cell culture, a small portion of Cys-S-conjugates were converted to methyl thiolethers by the concerted action of a C-S lyase and a methyltransferase [PMID 18522943].

Reactions in order:
1. glutathione + RX => a glutathione-S-conjugate + HX (EC 2.5.1.18; GSHTRAN-RXN)
   enzyme: glutathione transferase, encoded by Zm00036ab002990, Zm00036ab003000, Zm00036ab003010, Zm00036ab003020, Zm00036ab003170, Zm00036ab021910, Zm00036ab021920, Zm00036ab021930, Zm00036ab021940, Zm00036ab021950, Zm00036ab021960, Zm00036ab021970, Zm00036ab022010, Zm00036ab022030, Zm00036ab022040, Zm00036ab022820, Zm00036ab022850, Zm00036ab022870, Zm00036ab031250, Zm00036ab038430, Zm00036ab038620, Zm00036ab049700, Zm00036ab052230, Zm00036ab052240, Zm00036ab053670, Zm00036ab056540, Zm00036ab061870, Zm00036ab061890, Zm00036ab067520, Zm00036ab085000, Zm00036ab087880, Zm00036ab088430, Zm00036ab105990, Zm00036ab112570, Zm00036ab117350, Zm00036ab120620, Zm00036ab127510, Zm00036ab128070, Zm00036ab135860, Zm00036ab142270, Zm00036ab143790, Zm00036ab145040, Zm00036ab145070, Zm00036ab145080, Zm00036ab145090, Zm00036ab145100, Zm00036ab145110, Zm00036ab145120, Zm00036ab146350, Zm00036ab147170, Zm00036ab155020, Zm00036ab156060, Zm00036ab157650, Zm00036ab160070, Zm00036ab160080, Zm00036ab160090, Zm00036ab160140, Zm00036ab160540, Zm00036ab161000, Zm00036ab162110, Zm00036ab172490, Zm00036ab172530, Zm00036ab179130, Zm00036ab182140, Zm00036ab188440, Zm00036ab209940, Zm00036ab210690, Zm00036ab213580, Zm00036ab224050, Zm00036ab232830, Zm00036ab246030, Zm00036ab250210, Zm00036ab262580, Zm00036ab263120, Zm00036ab263130, Zm00036ab274610, Zm00036ab286030, Zm00036ab286110, Zm00036ab288580, Zm00036ab289650, Zm00036ab294570, Zm00036ab297100, Zm00036ab307310, Zm00036ab309390, Zm00036ab325380, Zm00036ab331000, Zm00036ab334000, Zm00036ab344520, Zm00036ab344900, Zm00036ab355920, Zm00036ab360250, Zm00036ab361810, Zm00036ab367820, Zm00036ab368190, Zm00036ab369180, Zm00036ab373250, Zm00036ab374290, Zm00036ab381530, Zm00036ab395940, Zm00036ab404430, Zm00036ab413920, Zm00036ab413930, Zm00036ab415990, Zm00036ab416000, Zm00036ab416010, Zm00036ab423590, Zm00036ab430780, Zm00036ab431930
2. a glutathione-S-conjugate [in] + ATP [in] + H2O [in] => a glutathione-S-conjugate [out] + ADP [in] + phosphate [in] + H+ [in] (EC 7.6.2.3; TRANS-RXN-358; location: out to in, vacuolar membrane)
   no enzyme is linked to this step in the database
3. a glutathione-S-conjugate + H2O => an (L-cysteinylglycine)-S-conjugate + L-glutamate (EC 3.4.19.13; RXN-6641)
   enzyme: glutathione gamma-glutamate hydrolase, encoded by Zm00036ab083400, Zm00036ab346460
4. an (L-cysteinylglycine)-S-conjugate + H2O => an L-cysteine-S-conjugate + glycine (EC 3.4.13.23; RXN-6642)
   no enzyme is linked to this step in the database
5. an L-cysteine-S-conjugate + H2O => a thiol + pyruvate + ammonium (EC 4.4.1.13; RXN-6763)
   no enzyme is linked to this step in the database
6. S-adenosyl-L-methionine + a thiol => S-adenosyl-L-homocysteine + a methyl thioether + H+ (EC 2.1.1.9; THIOL-S-METHYLTRANSFERASE-RXN)
   no enzyme is linked to this step in the database
7. a glutathione-S-conjugate + H2O => a [γ-glutamyl-L-cysteine]-S-conjugate + glycine (EC 3.4.17.25; RXN-12532)
   no enzyme is linked to this step in the database
   follows step 1
8. a [γ-glutamyl-L-cysteine]-S-conjugate + H2O => an L-cysteine-S-conjugate + L-glutamate (EC 3.4.13; RXN-12533)
   no enzyme is linked to this step in the database
9. an L-cysteine-S-conjugate + malonyl-CoA => an N-malonyl-L-cysteine-S-conjugate + coenzyme A + H+ (EC 2.3.1; RXN-12534)
   no enzyme is linked to this step in the database
   follows step 4

Genes (110): Zm00036ab002990, Zm00036ab003000, Zm00036ab003010, Zm00036ab003020, Zm00036ab003170, Zm00036ab021910, Zm00036ab021920, Zm00036ab021930, Zm00036ab021940, Zm00036ab021950, Zm00036ab021960, Zm00036ab021970, Zm00036ab022010, Zm00036ab022030, Zm00036ab022040, Zm00036ab022820, Zm00036ab022850, Zm00036ab022870, Zm00036ab031250, Zm00036ab038430, Zm00036ab038620, Zm00036ab049700, Zm00036ab052230, Zm00036ab052240, Zm00036ab053670, Zm00036ab056540, Zm00036ab061870, Zm00036ab061890, Zm00036ab067520, Zm00036ab085000, Zm00036ab087880, Zm00036ab088430, Zm00036ab105990, Zm00036ab112570, Zm00036ab117350, Zm00036ab120620, Zm00036ab127510, Zm00036ab128070, Zm00036ab135860, Zm00036ab142270, Zm00036ab143790, Zm00036ab145040, Zm00036ab145070, Zm00036ab145080, Zm00036ab145090, Zm00036ab145100, Zm00036ab145110, Zm00036ab145120, Zm00036ab146350, Zm00036ab147170, Zm00036ab155020, Zm00036ab156060, Zm00036ab157650, Zm00036ab160070, Zm00036ab160080, Zm00036ab160090, Zm00036ab160140, Zm00036ab160540, Zm00036ab161000, Zm00036ab162110, Zm00036ab172490, Zm00036ab172530, Zm00036ab179130, Zm00036ab182140, Zm00036ab188440, Zm00036ab209940, Zm00036ab210690, Zm00036ab213580, Zm00036ab224050, Zm00036ab232830, Zm00036ab246030, Zm00036ab250210, Zm00036ab262580, Zm00036ab263120, Zm00036ab263130, Zm00036ab274610, Zm00036ab286030, Zm00036ab286110, Zm00036ab288580, Zm00036ab289650, Zm00036ab294570, Zm00036ab297100, Zm00036ab307310, Zm00036ab309390, Zm00036ab325380, Zm00036ab331000, Zm00036ab334000, Zm00036ab344520, Zm00036ab344900, Zm00036ab355920, Zm00036ab360250, Zm00036ab361810, Zm00036ab367820, Zm00036ab368190, Zm00036ab369180, Zm00036ab373250, Zm00036ab374290, Zm00036ab381530, Zm00036ab395940, Zm00036ab404430, Zm00036ab413920, Zm00036ab413930, Zm00036ab415990, Zm00036ab416000, Zm00036ab416010, Zm00036ab423590, Zm00036ab430780, Zm00036ab431930, Zm00036ab083400, Zm00036ab346460
